Lipid IV(A) biosynthesis in Teichococcus oryzae

Class: Glycolipid biosynthesis. Proteins placed by automatic annotation (unreviewed entries).

Sub-pathway: lipid IV(A) from (3R)-3-hydroxytetradecanoyl-[acyl-carrier-protein] and UDP-N-acetyl-alpha-D-glucosamine
Step 1 of 6: acyl-[acyl-carrier-protein]--UDP-N-acetylglucosamine O-acyltransferase (EC 2.3.1.129). Genes: lpxA (F0Q34_13475, A0A5B2TEX4)
  a (3R)-hydroxyacyl-[ACP] + UDP-N-acetyl-alpha-D-glucosamine = a UDP-3-O-[(3R)-3-hydroxyacyl]-N-acetyl-alpha-D-glucosamine + holo-[ACP] [RHEA:67812]
Step 2 of 6: UDP-3-O-acyl-N-acetylglucosamine deacetylase (EC 3.5.1.108). Genes: lpxC (F0Q34_03260, A0A5B2TJP0)
  a UDP-3-O-[(3R)-3-hydroxyacyl]-N-acetyl-alpha-D-glucosamine + H2O = a UDP-3-O-[(3R)-3-hydroxyacyl]-alpha-D-glucosamine + acetate [RHEA:67816]
Step 6 of 6: tetraacyldisaccharide 4'-kinase (EC 2.7.1.130). Genes: lpxK (F0Q34_02685, A0A5B2TKS3)
  a lipid A disaccharide + ATP = a lipid IVA + ADP + H(+) [RHEA:67840]
